KBase model GCF_000015305.1: Pantothenate and CoA biosynthesis
Organism: Mycolicibacterium vanbaalenii PYR-1
11 reactions and 11 genes.
The model file names no subsystems; reactions are grouped by the subsystem or pathway that their identifiers have in BiGG, VMH, KEGG or MetaCyc, so a group may be only a fragment of its pathway.

1. CoA:apo-[acyl-carrier-protein] pantetheinephosphotransferase (rxn06023_c0), EC 2.7.8.-, 2.7.8.7
   CoA + apo-ACP <=> Adenosine 3-5-bisphosphate + ACP  (cytosol)
   Genes: MVAN_RS20680
   KEGG R01625

2. ATP:pantothenate 4'-phosphotransferase (rxn12510_c0), EC 2.7.1.33
   ATP + PAN <=> ADP + H+ + 4-phosphopantothenate  (cytosol)
   Genes: MVAN_RS26960 or MVAN_RS23395
   KEGG R03018

3. (R)-4'-Phosphopantothenate:L-cysteine ligase (rxn09177_c0), EC 6.3.2.5
   CTP + L-Cysteine + 4-phosphopantothenate => PPi + CMP + 2 H+ + (R)-4'-Phosphopantothenoyl-L-cysteine  (cytosol)
   Genes: MVAN_RS13405
   KEGG R04231

4. N-[(R)-4'-Phosphopantothenoyl]-L-cysteine carboxy-lyase (rxn02341_c0), EC 4.1.1.36
   H+ + (R)-4'-Phosphopantothenoyl-L-cysteine => CO2 + Phosphopantetheine  (cytosol)
   Genes: MVAN_RS13405
   KEGG R03269

5. ATP:pantetheine-4'-phosphate adenylyltransferase (rxn02175_c0), EC 2.7.7.3
   ATP + Phosphopantetheine <=> PPi + Dephospho-CoA  (cytosol)
   Genes: MVAN_RS10870
   KEGG R03035

6. ATP:dephospho-CoA 3'-phosphotransferase (rxn00100_c0), EC 2.7.1.24
   ATP + Dephospho-CoA => ADP + CoA + H+  (cytosol)
   Genes: MVAN_RS16830
   KEGG R00130

7. (R)-4'-Phosphopantothenate:L-cysteine ligase (rxn12512_c0), EC 6.3.2.5, 6.3.2.51
   ATP + L-Cysteine + 4-phosphopantothenate => PPi + AMP + 2 H+ + (R)-4'-Phosphopantothenoyl-L-cysteine  (cytosol)
   Genes: MVAN_RS13405
   KEGG R04230

8. (R)-Pantoate:NADP+ 2-oxidoreductase (rxn01790_c0), EC 1.1.1.169
   NADP + Pantoate <=> NADPH + H+ + 2-Dehydropantoate  (cytosol)
   Genes: MVAN_RS10650 or MVAN_RS02830
   KEGG R02472

9. 5,10-Methylenetetrahydrofolate:3-methyl-2-oxobutanoate hydroxymethyltransferase (rxn00912_c0), EC 2.1.2.11
   H2O + 3-Methyl-2-oxobutanoate + 5-10-Methylenetetrahydrofolate <=> Tetrahydrofolate + 2-Dehydropantoate  (cytosol)
   Genes: MVAN_RS18075
   KEGG R01226

10. 2,3-Dihydroxy-3-methylbutanoate:NADP+ oxidoreductase (isomerizing) (rxn02186_c0), EC 1.1.1.86
   NADPH + H+ + ALCTT <=> NADP + 2,3-Dihydroxy-isovalerate  (cytosol)
   Genes: MVAN_RS10650
   KEGG R03051

11. 2,3-Dihydroxy-3-methylbutanoate hydro-lyase (rxn00898_c0), EC 4.2.1.9
   2,3-Dihydroxy-isovalerate => H2O + 3-Methyl-2-oxobutanoate  (cytosol)
   Genes: MVAN_RS05850 and MVAN_RS00890
   KEGG R01209